# Photosynthesis > photophosphorylation > chlororespiration > NADH dehydrogenase-like (NDH) complex > lumen subcomplex L

Organism: Ananas comosus
Source: MapMan bin assignment (PLAZA 5.0)

Photosynthesis > photophosphorylation > chlororespiration > NADH dehydrogenase-like (NDH) complex > lumen subcomplex L > component PnsL1 (1):
Aco001485

Photosynthesis > photophosphorylation > chlororespiration > NADH dehydrogenase-like (NDH) complex > lumen subcomplex L > component PnsL2/PQL1 (1):
Aco014682

Photosynthesis > photophosphorylation > chlororespiration > NADH dehydrogenase-like (NDH) complex > lumen subcomplex L > component PnsL3/PQL2 (2):
- Aco014452
- Aco021970

Photosynthesis > photophosphorylation > chlororespiration > NADH dehydrogenase-like (NDH) complex > lumen subcomplex L > component PnsL4 (1):
LOC109711198

Photosynthesis > photophosphorylation > chlororespiration > NADH dehydrogenase-like (NDH) complex > lumen subcomplex L > component PnsL5 (1):
Aco019046

Identifier: 1.1.8.1.4
Parent bin: Photosynthesis > photophosphorylation > chlororespiration > NADH dehydrogenase-like (NDH) complex
Child terms with annotated genes: Photosynthesis > photophosphorylation > chlororespiration > NADH dehydrogenase-like (NDH) complex > lumen subcomplex L > component PnsL1 (1); Photosynthesis > photophosphorylation > chlororespiration > NADH dehydrogenase-like (NDH) complex > lumen subcomplex L > component PnsL2/PQL1 (1); Photosynthesis > photophosphorylation > chlororespiration > NADH dehydrogenase-like (NDH) complex > lumen subcomplex L > component PnsL3/PQL2 (2); Photosynthesis > photophosphorylation > chlororespiration > NADH dehydrogenase-like (NDH) complex > lumen subcomplex L > component PnsL4 (1); Photosynthesis > photophosphorylation > chlororespiration > NADH dehydrogenase-like (NDH) complex > lumen subcomplex L > component PnsL5 (1)
